One subsystem of EMBL GEMs Thiothrix flexilis DSM 14609, a genome-scale metabolic model of Thiothrix flexilis DSM 14609: 10 reactions and 12 genes.
The model file names no subsystems; reactions are grouped by the subsystem or pathway that their identifiers have in BiGG, VMH, KEGG or MetaCyc, so a group may be only a fragment of its pathway.

1. Glycolaldehyde dehydrogenase, EC 1.2.1.21
   Glycolaldehyde + H2O + NAD+ => Glycolate + 2 H+ + NADH  (cytosol)
   Genes: WP_020560950.1

2. 2-amino-4-hydroxy-6-hydroxymethyldihydropteridine diphosphokinase
   ATP + 2 Amino 4 hydroxy 6 hydroxymethyl 7 8 dihydropteridine => AMP + H+ + 2 Amino 4 hydroxy 6 hydroxymethyl 7 8 dihydropteridine diphosphate  (cytosol)
   Genes: WP_020560097.1

3. Dihydropteroate synthase, EC 2.5.1.15
   4-Aminobenzoate + 2 Amino 4 hydroxy 6 hydroxymethyl 7 8 dihydropteridine diphosphate => Dihydropteroate + Diphosphate  (cytosol)
   Genes: WP_020559868.1

4. Aminomethyltransferase, EC 2.1.2.10
   5-Formyltetrahydrofolate + H+ => H2O + 5,10-Methenyltetrahydrofolate  (cytosol)
   Genes: WP_020559898.1

5. Methenyltetrahydrofolate cyclohydrolase, EC 3.5.4.9
   H2O + 5,10-Methenyltetrahydrofolate <=> 10-Formyltetrahydrofolate + H+  (cytosol)
   Genes: WP_020561363.1

6. Formyltetrahydrofolate deformylase, EC 3.5.1.10
   10-Formyltetrahydrofolate + H2O => Formate + H+ + 5,6,7,8-Tetrahydrofolate  (cytosol)
   Genes: WP_020560892.1

7. Glycine Cleavage System, EC 2.1.2.10
   Glycine + NAD+ + 5,6,7,8-Tetrahydrofolate => CO2 + 5,10-Methylenetetrahydrofolate + NADH + Ammonium  (cytosol)
   Genes: WP_020558852.1 and WP_020558853.1 and WP_020558854.1 and WP_020559062.1

8. Methylenetetrahydrofolate dehydrogenase (NADP), EC 1.5.1.5
   5,10-Methylenetetrahydrofolate + NADP+ <=> 5,10-Methenyltetrahydrofolate + NADPH  (cytosol)
   Genes: WP_020561363.1

9. Tetrahydrofolate aminomethyltransferase, EC 2.1.2.10
   H2O + 5,10-Methenyltetrahydrofolate => 5-Formyltetrahydrofolate + H+  (cytosol)
   Genes: WP_020560117.1

10. 5 10 methylenetetrahydrofolatereductase  NADPH, EC 1.5.1.20
   2 H+ + 5,10-Methylenetetrahydrofolate + NADPH => 5-Methyltetrahydrofolate + NADP+  (cytosol)
   Genes: WP_020557950.1

Subsystem: Folate Metabolism